Organism: Rostratula benghalensis. Proteins placed by automatic annotation (unreviewed entries).

Other members. Genes: Cyp17a1 (ROSBEN_R05871, A0A7L0DKH4)

Pathway: steroid biosynthesis (lipid metabolism) in Rostratula benghalensis.
